Vitamins and Cofactor Biosynthesis in Streptomyces megasporus NRRL B 16372
Subsystem of EMBL GEMs Streptomyces megasporus NRRL B 16372, a genome-scale metabolic model of Streptomyces megasporus NRRL B 16372. It holds 10 reactions and 8 genes.
The model file names no subsystems; reactions are grouped by the subsystem or pathway that their identifiers have in BiGG, VMH, KEGG or MetaCyc, so a group may be only a fragment of its pathway.

1. Acyl Carrier Protein Synthase, EC 3.6.1.-
   Coenzyme A + H2O → 2 H+ + Pantetheine 4'-phosphate + Adenosine 3',5'-bisphosphate  (cytosol)
   Genes: WP_078591831.1

2. Futalosine synthase
   Chorismate + H+ + IMP + Phosphoenolpyruvate → CO2 + 2 Phosphate + Pyruvate + Futalosine  (cytosol)
   Genes: WP_031511277.1

3. Futalosine hydrolase, EC 3.2.2.26
   H2O + Futalosine → Hypoxanthine + De-hypoxanthine futalosine  (cytosol)

4. Dehypoxanthinylfutalosine cyclase
   2 S-Adenosyl-L-methionine + 2 Flavodoxin reduced + De-hypoxanthine futalosine → 2 5'-Deoxyadenosine + 2 Flavodoxin semi oxidized + 2 L-Methionine + Cyclic de-hypoxanthine futalosine  (cytosol)
   Genes: WP_031511275.1 or WP_031511282.1

5. 1,4-dihydroxy-6-naphthoate synthase
   Cyclic de-hypoxanthine futalosine → 1,4-Dihydroxy-2-naphthoate + D-Glyceraldehyde  (cytosol)
   Genes: WP_051717754.1

6. Hydroxymethylpyrimidine kinase (CTP)
   4-Amino-5-hydroxymethyl-2-methylpyrimidine + CTP → 4-Amino-2-methyl-5-phosphomethylpyrimidine + CDP + H+  (cytosol)
   Genes: WP_031508247.1

7. Hydroxymethylpyrimidine kinase (UTP)
   4-Amino-5-hydroxymethyl-2-methylpyrimidine + UTP → 4-Amino-2-methyl-5-phosphomethylpyrimidine + H+ + UDP  (cytosol)
   Genes: WP_031508247.1

8. Hydroxymethylpyrimidine kinase (GTP)
   4-Amino-5-hydroxymethyl-2-methylpyrimidine + GTP → 4-Amino-2-methyl-5-phosphomethylpyrimidine + GDP + H+  (cytosol)
   Genes: WP_031508247.1

9. 2C-methyl-D-erythritol 2,4 cyclodiphosphate dehydratase
   2-C-methyl-D-erythritol 2,4-cyclodiphosphate + H+ + Ferredoxin (reduced form 4:2) → 1-hydroxy-2-methyl-2-(E)-butenyl 4-diphosphate + H2O + Ferredoxin (oxidized form 4:2)  (cytosol)
   Genes: WP_031508352.1

10. Phosphopantothenate-cysteine ligase, EC 6.3.2.5
   D-4'-Phosphopantothenate + CTP + L-Cysteine → N-((R)-4-Phosphopantothenoyl)-L-cysteine + CDP + H+ + Phosphate  (cytosol)
   Genes: WP_031507768.1

Genes: WP_078591831.1, WP_051717754.1, WP_031511275.1, WP_031511282.1, WP_031511277.1, WP_031508247.1, WP_031508352.1, WP_031507768.1